# Lipoic acid metabolism - Aurantiacibacter gangjinensis
KEGG pathway egn00785
Organism: Aurantiacibacter gangjinensis (Prokaryotes > Bacteria > Alphaproteobacteria > Aurantiacibacter)
Derived from the reference map by orthology, which does not show that the pathway is active here.
Class: Metabolism > Metabolism of cofactors and vitamins

[Pyruvate oxidation, pyruvate => acetyl-CoA (module M00307, complete in this genome)]
1) Pyruvate + Thiamin diphosphate => 2-(alpha-Hydroxyethyl)thiamine diphosphate. Pyruvate + Thiamin diphosphate <=> 2-(alpha-Hydroxyethyl)thiamine diphosphate + CO2 (R00014, EC 1.2.4.1). Catalysed by pyruvate dehydrogenase E1 component subunit alpha: BMF35_a1963; pyruvate dehydrogenase E1 component subunit beta: BMF35_a1962.
2) 2-(alpha-Hydroxyethyl)thiamine diphosphate + Enzyme N6-(lipoyl)lysine <=> [Dihydrolipoyllysine-residue acetyltransferase] S-acetyldihydrolipoyllysine + Thiamin diphosphate (R03270, EC 1.2.4.1). Catalysed by pyruvate dehydrogenase E1 component subunit alpha: BMF35_a1963; pyruvate dehydrogenase E1 component subunit beta: BMF35_a1962.
3) [Dihydrolipoyllysine-residue acetyltransferase] S-acetyldihydrolipoyllysine => Acetyl-CoA + Enzyme N6-(dihydrolipoyl)lysine. Acetyl-CoA + Enzyme N6-(dihydrolipoyl)lysine <=> CoA + [Dihydrolipoyllysine-residue acetyltransferase] S-acetyldihydrolipoyllysine (R02569, EC 2.3.1.12). Catalysed by pyruvate dehydrogenase E2 component (dihydrolipoyllysine-residue acetyltransferase): BMF35_a1940.
- Alternative to steps 1-3: Pyruvate => Acetyl-CoA. Pyruvate + CoA + NAD+ <=> Acetyl-CoA + CO2 + NADH + H+ (R00209, EC 1.2.1.104). Catalysed by pyruvate dehydrogenase E1 component subunit alpha: BMF35_a1963; pyruvate dehydrogenase E1 component subunit beta: BMF35_a1962; dihydrolipoyl dehydrogenase: BMF35_a1524, BMF35_a1943; pyruvate dehydrogenase E2 component (dihydrolipoyllysine-residue acetyltransferase): BMF35_a1940.
4) Enzyme N6-(dihydrolipoyl)lysine <=> Enzyme N6-(lipoyl)lysine. Enzyme N6-(dihydrolipoyl)lysine + NAD+ <=> Enzyme N6-(lipoyl)lysine + NADH + H+ (R07618, EC 1.8.1.4). Catalysed by dihydrolipoyl dehydrogenase: BMF35_a1524, BMF35_a1943.

[Lipoic acid biosynthesis, plants and bacteria, octanoyl-ACP => dihydrolipoyl-E2/H (module M00881, complete in this genome)]
1) Octanoyl-[acp] => [Lipoyl-carrier protein E2]-N6-octanoyl-L-lysine. Octanoyl-[acp] + Lipoyl-carrier protein E2 <=> [Lipoyl-carrier protein E2]-N6-octanoyl-L-lysine + Acyl-carrier protein (R12427, EC 2.3.1.181). Catalysed by lipoyl(octanoyl) transferase: BMF35_b0113.
2) [Lipoyl-carrier protein E2]-N6-octanoyl-L-lysine => Enzyme N6-(dihydrolipoyl)lysine. [Lipoyl-carrier protein E2]-N6-octanoyl-L-lysine + [Fe-S] cluster scaffold protein carrying a [4Fe-4S]2+ cluster + 2 S-Adenosyl-L-methionine + 2 Reduced [2Fe-2S] ferredoxin + 8 H+ <=> Enzyme N6-(dihydrolipoyl)lysine + [Fe-S] cluster scaffold protein + 2 Hydrogen sulfide + 4 Fe2+ + 2 L-Methionine + 2 5'-Deoxyadenosine + 2 Oxidized [2Fe-2S] ferredoxin (R12423, EC 2.8.1.8). Catalysed by lipoyl synthase: BMF35_a1864.
3) From the substrate of step 1: Octanoyl-[acp] => [Glycine cleavage system H]-N6-octanoyl-L-lysine. Octanoyl-[acp] + Glycine cleavage system H <=> [Glycine cleavage system H]-N6-octanoyl-L-lysine + Acyl-carrier protein (R12428, EC 2.3.1.181). Catalysed by lipoyl(octanoyl) transferase: BMF35_b0113.
4) [Glycine cleavage system H]-N6-octanoyl-L-lysine => Dihydrolipoylprotein. [Glycine cleavage system H]-N6-octanoyl-L-lysine + [Fe-S] cluster scaffold protein carrying a [4Fe-4S]2+ cluster + 2 S-Adenosyl-L-methionine + 2 Reduced [2Fe-2S] ferredoxin + 8 H+ <=> Dihydrolipoylprotein + [Fe-S] cluster scaffold protein + 2 Hydrogen sulfide + 4 Fe2+ + 2 L-Methionine + 2 5'-Deoxyadenosine + 2 Oxidized [2Fe-2S] ferredoxin (R12424, EC 2.8.1.8). Catalysed by lipoyl synthase: BMF35_a1864.

[Glycine cleavage system (module M00621, complete in this genome)]
1) Glycine + Lipoylprotein <=> [Protein]-S8-aminomethyldihydrolipoyllysine + CO2 (R03425, EC 1.4.4.2). Catalysed by glycine cleavage system P protein (glycine dehydrogenase) subunit 1: BMF35_a1042; glycine cleavage system P protein (glycine dehydrogenase) subunit 2: BMF35_a1041.
2) [Protein]-S8-aminomethyldihydrolipoyllysine + Tetrahydrofolate <=> Dihydrolipoylprotein + 5,10-Methylenetetrahydrofolate + Ammonia (R04125, EC 2.1.2.10). Catalysed by glycine cleavage system T protein (aminomethyltransferase): BMF35_a1044.
3) Dihydrolipoylprotein <=> Lipoylprotein. Dihydrolipoylprotein + NAD+ <=> Lipoylprotein + NADH + H+ (R03815, EC 1.8.1.4). Catalysed by dihydrolipoyl dehydrogenase: BMF35_a1524, BMF35_a1943.
4) From the substrate of step 2: Glycine + Tetrahydrofolate => Ammonia + 5,10-Methylenetetrahydrofolate. Glycine + Tetrahydrofolate + NAD+ <=> 5,10-Methylenetetrahydrofolate + Ammonia + CO2 + NADH + H+ (R01221, EC 1.4.1.27). Catalysed by glycine cleavage system P protein (glycine dehydrogenase) subunit 1: BMF35_a1042; glycine cleavage system P protein (glycine dehydrogenase) subunit 2: BMF35_a1041; dihydrolipoyl dehydrogenase: BMF35_a1524, BMF35_a1943; glycine cleavage system T protein (aminomethyltransferase): BMF35_a1044; glycine cleavage system H protein: BMF35_a1043.

[Further reactions]
- Links Enzyme N6-(dihydrolipoyl)lysine + 2-Methylpropanoyl-CoA and [Dihydrolipoyllysine-residue (2-methylpropanoyl)transferase] S-(2-methylpropanoyl)dihydrolipoyllysine. 2-Methylpropanoyl-CoA + Enzyme N6-(dihydrolipoyl)lysine <=> CoA + [Dihydrolipoyllysine-residue (2-methylpropanoyl)transferase] S-(2-methylpropanoyl)dihydrolipoyllysine (R02662, EC 2.3.1.168). Catalysed by 2-oxoisovalerate dehydrogenase E2 component (dihydrolipoyl transacylase): BMF35_a1745.
- Links Enzyme N6-(dihydrolipoyl)lysine + (S)-2-Methylbutanoyl-CoA and [Dihydrolipoyllysine-residue (2-methylpropanoyl)transferase] S-(2-methylbutanoyl)dihydrolipoyllysine. (S)-2-Methylbutanoyl-CoA + Enzyme N6-(dihydrolipoyl)lysine <=> CoA + [Dihydrolipoyllysine-residue (2-methylpropanoyl)transferase] S-(2-methylbutanoyl)dihydrolipoyllysine (R03174, EC 2.3.1.168). Catalysed by 2-oxoisovalerate dehydrogenase E2 component (dihydrolipoyl transacylase): BMF35_a1745.
- Links Enzyme N6-(dihydrolipoyl)lysine + 3-Methylbutanoyl-CoA and [Dihydrolipoyllysine-residue (2-methylpropanoyl)transferase] S-(3-methylbutanoyl)dihydrolipoyllysine. 3-Methylbutanoyl-CoA + Enzyme N6-(dihydrolipoyl)lysine <=> CoA + [Dihydrolipoyllysine-residue (2-methylpropanoyl)transferase] S-(3-methylbutanoyl)dihydrolipoyllysine (R04097, EC 2.3.1.168). Catalysed by 2-oxoisovalerate dehydrogenase E2 component (dihydrolipoyl transacylase): BMF35_a1745.
- 2-Oxoglutarate + Thiamin diphosphate => 3-Carboxy-1-hydroxypropyl-ThPP. 2-Oxoglutarate + Thiamin diphosphate <=> 3-Carboxy-1-hydroxypropyl-ThPP + CO2 (R00621, EC 1.2.4.2). Catalysed by 2-oxoglutarate dehydrogenase E1 component: BMF35_a1527.
- 3-Carboxy-1-hydroxypropyl-ThPP + Enzyme N6-(lipoyl)lysine <=> [Dihydrolipoyllysine-residue succinyltransferase] S-succinyldihydrolipoyllysine + Thiamin diphosphate (R03316, EC 1.2.4.2). Catalysed by 2-oxoglutarate dehydrogenase E1 component: BMF35_a1527.
- Links Thiamin diphosphate + 3-Methyl-2-oxobutanoic acid and 2-Methyl-1-hydroxypropyl-ThPP. 3-Methyl-2-oxobutanoic acid + Thiamin diphosphate <=> 2-Methyl-1-hydroxypropyl-ThPP + CO2 (R07599, EC 1.2.4.4). Catalysed by 2-oxoisovalerate dehydrogenase E1 component subunit alpha: BMF35_a1743; 2-oxoisovalerate dehydrogenase E1 component subunit beta: BMF35_a1744; 2-oxoisovalerate dehydrogenase E1 component: BMF35_a1069.
- Links 2-Methyl-1-hydroxypropyl-ThPP + Enzyme N6-(lipoyl)lysine and Thiamin diphosphate + [Dihydrolipoyllysine-residue (2-methylpropanoyl)transferase] S-(2-methylpropanoyl)dihydrolipoyllysine. 2-Methyl-1-hydroxypropyl-ThPP + Enzyme N6-(lipoyl)lysine <=> [Dihydrolipoyllysine-residue (2-methylpropanoyl)transferase] S-(2-methylpropanoyl)dihydrolipoyllysine + Thiamin diphosphate (R07600, EC 1.2.4.4). Catalysed by 2-oxoisovalerate dehydrogenase E1 component subunit alpha: BMF35_a1743; 2-oxoisovalerate dehydrogenase E1 component subunit beta: BMF35_a1744; 2-oxoisovalerate dehydrogenase E1 component: BMF35_a1069.
- Links Thiamin diphosphate + 4-Methyl-2-oxopentanoate and 3-Methyl-1-hydroxybutyl-ThPP. 4-Methyl-2-oxopentanoate + Thiamin diphosphate <=> 3-Methyl-1-hydroxybutyl-ThPP + CO2 (R07601, EC 1.2.4.4). Catalysed by 2-oxoisovalerate dehydrogenase E1 component subunit alpha: BMF35_a1743; 2-oxoisovalerate dehydrogenase E1 component subunit beta: BMF35_a1744; 2-oxoisovalerate dehydrogenase E1 component: BMF35_a1069.
- Links 3-Methyl-1-hydroxybutyl-ThPP + Enzyme N6-(lipoyl)lysine and Thiamin diphosphate + [Dihydrolipoyllysine-residue (2-methylpropanoyl)transferase] S-(3-methylbutanoyl)dihydrolipoyllysine. 3-Methyl-1-hydroxybutyl-ThPP + Enzyme N6-(lipoyl)lysine <=> [Dihydrolipoyllysine-residue (2-methylpropanoyl)transferase] S-(3-methylbutanoyl)dihydrolipoyllysine + Thiamin diphosphate (R07602, EC 1.2.4.4). Catalysed by 2-oxoisovalerate dehydrogenase E1 component subunit alpha: BMF35_a1743; 2-oxoisovalerate dehydrogenase E1 component subunit beta: BMF35_a1744; 2-oxoisovalerate dehydrogenase E1 component: BMF35_a1069.
- Links Thiamin diphosphate + (S)-3-Methyl-2-oxopentanoic acid and 2-Methyl-1-hydroxybutyl-ThPP. (S)-3-Methyl-2-oxopentanoic acid + Thiamin diphosphate <=> 2-Methyl-1-hydroxybutyl-ThPP + CO2 (R07603, EC 1.2.4.4). Catalysed by 2-oxoisovalerate dehydrogenase E1 component subunit alpha: BMF35_a1743; 2-oxoisovalerate dehydrogenase E1 component subunit beta: BMF35_a1744; 2-oxoisovalerate dehydrogenase E1 component: BMF35_a1069.
- Links 2-Methyl-1-hydroxybutyl-ThPP + Enzyme N6-(lipoyl)lysine and Thiamin diphosphate + [Dihydrolipoyllysine-residue (2-methylpropanoyl)transferase] S-(2-methylbutanoyl)dihydrolipoyllysine. 2-Methyl-1-hydroxybutyl-ThPP + Enzyme N6-(lipoyl)lysine <=> [Dihydrolipoyllysine-residue (2-methylpropanoyl)transferase] S-(2-methylbutanoyl)dihydrolipoyllysine + Thiamin diphosphate (R07604, EC 1.2.4.4). Catalysed by 2-oxoisovalerate dehydrogenase E1 component subunit alpha: BMF35_a1743; 2-oxoisovalerate dehydrogenase E1 component subunit beta: BMF35_a1744; 2-oxoisovalerate dehydrogenase E1 component: BMF35_a1069.
- [Dihydrolipoyllysine-residue succinyltransferase] S-glutaryldihydrolipoyllysine => Enzyme N6-(dihydrolipoyl)lysine + Glutaryl-CoA. Glutaryl-CoA + Enzyme N6-(dihydrolipoyl)lysine <=> CoA + [Dihydrolipoyllysine-residue succinyltransferase] S-glutaryldihydrolipoyllysine (R02571, EC 2.3.1.61). Catalysed by 2-oxoglutarate dehydrogenase E2 component (dihydrolipoamide succinyltransferase): BMF35_a1526.
- [Dihydrolipoyllysine-residue succinyltransferase] S-succinyldihydrolipoyllysine => Succinyl-CoA + Enzyme N6-(dihydrolipoyl)lysine. Succinyl-CoA + Enzyme N6-(dihydrolipoyl)lysine <=> CoA + [Dihydrolipoyllysine-residue succinyltransferase] S-succinyldihydrolipoyllysine (R02570, EC 2.3.1.61). Catalysed by 2-oxoglutarate dehydrogenase E2 component (dihydrolipoamide succinyltransferase): BMF35_a1526.

[Modules complete in this genome]
- Glycine cleavage system (M00621)
- Pyruvate oxidation, pyruvate => acetyl-CoA (M00307)
- Lipoic acid biosynthesis, plants and bacteria, octanoyl-ACP => dihydrolipoyl-E2/H (M00881)
